A KEGG organism pathway
Organism: Aquipluma nitroreducens (Prokaryotes > Bacteria > Bacteroidota > Aquipluma)
Projected from a reference pathway through KEGG orthologs, so not all of it need apply to this organism.

[Reactions]
- 5-Oxopentanoate <=> Glutarate. 5-Oxopentanoate + NAD+ + H2O <=> Glutarate + NADH + H+ (R02401, EC 1.2.1.20). Catalysed by succinate-semialdehyde dehydrogenase / glutarate-semialdehyde dehydrogenase: AQPE_2275.
- [Dihydrolipoyllysine-residue succinyltransferase] S-glutaryldihydrolipoyllysine => Glutaryl-CoA. Glutaryl-CoA + Enzyme N6-(dihydrolipoyl)lysine <=> CoA + [Dihydrolipoyllysine-residue succinyltransferase] S-glutaryldihydrolipoyllysine (R02571, EC 2.3.1.61). Catalysed by 2-oxoglutarate dehydrogenase E2 component (dihydrolipoamide succinyltransferase): AQPE_0704, AQPE_4975.
- Enzyme N6-(dihydrolipoyl)lysine => Enzyme N6-(lipoyl)lysine. Enzyme N6-(dihydrolipoyl)lysine + NAD+ <=> Enzyme N6-(lipoyl)lysine + NADH + H+ (R07618, EC 1.8.1.4). Catalysed by dihydrolipoyl dehydrogenase: AQPE_1388, AQPE_3534.
- L-Lysine <=> (3S)-3,6-Diaminohexanoate (R00461, EC 5.4.3.2). Catalysed by lysine 2,3-aminomutase: AQPE_4999.
- D-Lysine <=> 6-Amino-2-oxohexanoate. D-Lysine + 2-Oxo acid <=> 6-Amino-2-oxohexanoate + D-Amino acid (R02851, EC 2.6.1.21). Catalysed by D-alanine transaminase: AQPE_1106.

The pathway described above: Lysine degradation - Aquipluma nitroreducens
KEGG pathway anf00310
Class: Metabolism > Amino acid metabolism
